Solute transport > channels > AMT family > ammonium transporter (AMT1)
Malus domestica, MapMan bin assignment (PLAZA 5.0)

Identifier: 24.3.4.1
Parent bin: Solute transport > channels > AMT family

Genes assigned to this bin (5):
- MD16G1230500
- MD05G1186200
- MD13G1225400
- MD04G1233500
- MD11G1075400
